Phosphatidylserine biosynthesis in Brugia malayi

Class: Phospholipid metabolism. Proteins placed by automatic annotation (unreviewed entries).

Member: L-serine-phosphatidylethanolamine phosphatidyltransferase (EC 2.7.8.29). Genes: Bm7402 (A0A1P6CC21)
  a 1,2-diacyl-sn-glycero-3-phosphoethanolamine + L-serine = a 1,2-diacyl-sn-glycero-3-phospho-L-serine + ethanolamine [RHEA:27606]
